A KEGG organism pathway
Organism: Methanothermobacter thermautotrophicus (Prokaryotes > Archaea > Methanobacteriota > Methanothermobacter)
Genes are placed on KEGG's reference pathway by orthology. The organism may not use every step.

Reactions:
* L-Aspartate => 4-Phospho-L-aspartate. ATP + L-Aspartate <=> ADP + 4-Phospho-L-aspartate (R00480, EC 2.7.2.4). Catalysed by aspartate kinase: MTH_802.
* Pyruvate + L-Aspartate 4-semialdehyde => (2S,4S)-4-Hydroxy-2,3,4,5-tetrahydrodipicolinate. L-Aspartate 4-semialdehyde + Pyruvate <=> (2S,4S)-4-Hydroxy-2,3,4,5-tetrahydrodipicolinate + H2O (R10147, EC 4.3.3.7). Catalysed by 4-hydroxy-tetrahydrodipicolinate synthase: MTH_801.
* (2S,4S)-4-Hydroxy-2,3,4,5-tetrahydrodipicolinate => 2,3,4,5-Tetrahydrodipicolinate. 2,3,4,5-Tetrahydrodipicolinate + NAD+ + H2O <=> (2S,4S)-4-Hydroxy-2,3,4,5-tetrahydrodipicolinate + NADH + H+ (R04198, EC 1.17.1.8). Catalysed by 4-hydroxy-tetrahydrodipicolinate reductase: MTH_800.
* (2S,4S)-4-Hydroxy-2,3,4,5-tetrahydrodipicolinate => 2,3,4,5-Tetrahydrodipicolinate. 2,3,4,5-Tetrahydrodipicolinate + NADP+ + H2O <=> (2S,4S)-4-Hydroxy-2,3,4,5-tetrahydrodipicolinate + NADPH + H+ (R04199, EC 1.17.1.8). Catalysed by 4-hydroxy-tetrahydrodipicolinate reductase: MTH_800.

Other genes on the map:
* MTH_799: aspartate-semialdehyde dehydrogenase [K00133; EC 1.2.1.11]

The pathway described above: Monobactam biosynthesis - Methanothermobacter thermautotrophicus
KEGG pathway mth00261
Class: Metabolism > Biosynthesis of other secondary metabolites

Monobactams are beta-lactam antibiotics containing a monocyclic beta-lactam nucleus, which is structurally different from penicillin and cephalosporin core structures with another fused ring. This diagram shows biosynthesis of nocardicin A, a naturally occurring monobactam, via the pentapeptide formed by condensation of L-4-hydroxyphenylglycine (L-pHPG), L-arginine and L-serine. Other naturally occurring monobactams are also shown but the biosynthetic pathway is not yet fully characterized. Sulfazecin and other 3-aminomonobactamic acid derivatives are derived from serine or threonine, and tabtoxinine-beta-lactam is a phytotoxin. Aztreonam, a synthetic monobactam originally isolated as SQ 26,180 from Chromobacterium violaceum, is the first clinically used monobactam.
